Organism: Capsicum annuum
Source: MapMan bin assignment (PLAZA 5.0)

Genes assigned to this bin (2):
- CAN.G336.2
- CAN.G843.26

MapMan bin: Vesicle trafficking > exocytic trafficking > exocytosis regulation > Exocyst-associated SCD complex > component SCD2
Identifier: 22.5.2.1.2
Parent bin: Vesicle trafficking > exocytic trafficking > exocytosis regulation > Exocyst-associated SCD complex
